Pathway: Styrene degradation - Rhodobiaceae bacterium SMS8
KEGG pathway rbs00643
Organism: Rhodobiaceae bacterium SMS8 (Prokaryotes > Bacteria > Alphaproteobacteria > unclassified Rhodobiaceae)
Projected from a reference pathway through KEGG orthologs, so not all of it need apply to this organism.
Only part of this genome's gene assignments is listed here.
Class: Metabolism > Xenobiotics biodegradation and metabolism

## Reactions
  Acrylonitrile => Acrylamide. Acrylamide <=> Acrylonitrile + H2O (R05379, EC 4.2.1.84). Catalysed by nitrile hydratase subunit alpha: nthA (RHODOSMS8_03179); nitrile hydratase subunit beta: nthB (RHODOSMS8_03178).
  Acrylamide => Acrylic acid. Acrylic acid + Ammonia <=> Acrylamide + H2O (R05551, EC 3.5.1.4). Catalysed by amidase: aam (RHODOSMS8_00358), nylA (RHODOSMS8_01075).
  Phenylacetonitrile => 2-Phenylacetamide. Phenylacetonitrile + H2O <=> 2-Phenylacetamide (R07854, EC 4.2.1.84). Catalysed by nitrile hydratase subunit alpha: nthA; nitrile hydratase subunit beta: nthB.
  2-Phenylacetamide => Phenylacetic acid. 2-Phenylacetamide + H2O <=> Phenylacetic acid + Ammonia (R02540, EC 3.5.1.4). Catalysed by amidase: aam, nylA.
